CDP-diacylglycerol biosynthesis in Methylobacterium planeticum

Class: Phospholipid metabolism. Proteins placed by automatic annotation (unreviewed entries).

Sub-pathway: CDP-diacylglycerol from sn-glycerol 3-phosphate
Step 3 of 3: phosphatidate cytidylyltransferase (EC 2.7.7.41). Genes: F6X51_00415 (A0A6N6MZK6)
  a 1,2-diacyl-sn-glycero-3-phosphate + CTP + H(+) = a CDP-1,2-diacyl-sn-glycerol + diphosphate [RHEA:16229]
